Bacterial chemotaxis - Listeria ivanovii subsp. ivanovii PAM 55
KEGG pathway liv02030
Organism: Listeria ivanovii subsp. ivanovii PAM 55 (Prokaryotes > Bacteria > Bacilli > Listeria)
Projected from a reference pathway through KEGG orthologs, so not all of it need apply to this organism.
Class: Cellular Processes > Cell motility

Chemotaxis is the process by which cells sense chemical gradients in their environment and then move towards more favorable conditions. In chemotaxis, events at the receptors control autophosphorylation of the CheA histidine kinase, and the phosphohistidine is the substrate for the response regulator CheY, which catalyzes the transfer of the phosphoryl group to a conserved aspartate. The resulting CheY-P can interact with the switch mechanism in the motor. This interaction causes a change in behavior, such as in direction or speed of rotation of flagella.

Interactions and regulation (reference wiring, genes placed by orthology):
* cheA activates cheY and LIV_0629 [cheV] by phosphorylation.
* cheY acts indirectly on the complex of LIV_0633 [fliN]/LIV_0638 [fliN]/LIV_0640 [fliN] + LIV_0639 [fliM] + LIV_0654 [fliG].
* The complex of LIV_0633 [fliN]/LIV_0638 [fliN]/LIV_0640 [fliN] + LIV_0639 [fliM] + LIV_0654 [fliG] acts indirectly on the complex of LIV_0625 [motA] + motB.
* LIV_0623 [cheR] activates and inhibits LIV_0666 [mcp] by methylation.
* LIV_0666 [mcp] activates cheA.
* LIV_0633 [fliN]/LIV_0638 [fliN]/LIV_0640 [fliN] inhibits cheY by dephosphorylation.

Genes:
* LIV_0666: Putative metyl-accepting chemotaxis protein [K03406]
* cheA (LIV_0632): Putative two-component sensor histidine kinase CheA [K03407; EC 2.7.13.3]
* cheY (LIV_0631): Putative Chemotaxis response regulator CheY [K03413]
* LIV_0629: Putative CheA activity-modulating chemotaxis protein CheV [K03415]
* LIV_0623: Putative chemotactic methyltransferase CheR [K00575; EC 2.1.1.80]
* LIV_0654: Putative flagellar motor switch protein FliG [K02410]
* LIV_0639: Putative flagellar switch protein FliM [K02416]
* LIV_0633: Putative flagellar motor switch protein fliY C-terminal part [K02417]
* LIV_0638: Putative flagellar switch protein [K02417]
* LIV_0640: Putative flagellar motor switch protein FliY [K02417]
* LIV_0625: Putative motility protein (flagellar motor rotation) MotA [K02556]
* motB (LIV_0626): Putative motility protein (flagellar motor rotation) MotB [K02557]
